EMBL GEMs Aestuariibacter salexigens DSM 15300: Glucan Metabolism
Organism: Aestuariibacter salexigens DSM 15300
3 reactions and 1 gene.
The model file names no subsystems; reactions are grouped by the subsystem or pathway that their identifiers have in BiGG, VMH, KEGG or MetaCyc, so a group may be only a fragment of its pathway.

reaction | equation | compartment | EC | gene rule | PMID
GLS2e: Glucan hydrolysis by beta-1,4- and beta-1,3 glucosidase | 249 H2O + Beta-1,3/1,4-glucan (Barley, n=1500, Glc beta1->3,4 Glc) -> 250 Beta-1,3/1,4-glucan (Barley, n=6, Glc beta1->3,4 Glc) | extracellular space | - | WP_051275475.1 | -
GLS3e: Glucan hydrolysis by beta-1,4- and beta-1,3 glucosidase | 309 H2O + Beta-1,3/1,4-glucan (Barley, n=1500, Glc beta1->3,4 Glc) -> 180 Beta-1,3/1,4-glucan (Barley, n=4, Glc beta1->3,4 Glc) + 130 Beta-1,3/1,4-glucan (Barley, n=6, Glc beta1->3,4 Glc) | extracellular space | - | WP_051275475.1 | -
GLSe: Glucan hydrolysis by beta-1,4- and beta-1,3 glucosidase | 374 H2O + Beta-1,3/1,4-glucan (Barley, n=1500, Glc beta1->3,4 Glc) -> 375 Beta-1,3/1,4-glucan (Barley, n=4, Glc beta1->3,4 Glc) | extracellular space | - | WP_051275475.1 | -